# Nucleotide metabolism > pyrimidines > catabolism > cytidine deaminase (CDA)

Organism: Marchantia polymorpha
Source: MapMan bin assignment (MapMan store resource 538)

Genes assigned to this bin (1):
- mapoly0047s0014

Identifier: 6.2.4.2
Parent bin: Nucleotide metabolism > pyrimidines > catabolism
